A KEGG organism pathway
Organism: Cellulomonas fimi (Prokaryotes > Bacteria > Actinomycetota > Cellulomonas)
The steps and any description are KEGG's general ones. This genome's genes are matched to them by orthology.

Reactions:
  2-Oxo-3-hydroxy-4-phosphobutanoate <=> O-Phospho-4-hydroxy-L-threonine. O-Phospho-4-hydroxy-L-threonine + 2-Oxoglutarate <=> 2-Oxo-3-hydroxy-4-phosphobutanoate + L-Glutamate (R05085, EC 2.6.1.52). Catalysed by phosphoserine aminotransferase: Celf_0736.
  D-Ribose 5-phosphate + D-Glyceraldehyde 3-phosphate + L-Glutamine => Pyridoxal phosphate. D-Ribose 5-phosphate + D-Glyceraldehyde 3-phosphate + L-Glutamine <=> Pyridoxal phosphate + L-Glutamate + 3 H2O + Orthophosphate (R10089, EC 4.3.3.6). Catalysed by pyridoxal 5'-phosphate synthase pdxS subunit: Celf_2036; pyridoxal 5'-phosphate synthase pdxT subunit: Celf_2033.
  O-Phospho-4-hydroxy-L-threonine => 4-Hydroxy-L-threonine. O-Phospho-4-hydroxy-L-threonine + H2O <=> 4-Hydroxy-L-threonine + Orthophosphate (R05086, EC 4.2.3.1). Catalysed by threonine synthase: Celf_2817.

The pathway described above: Vitamin B6 metabolism - Cellulomonas fimi
KEGG pathway cfi00750
Class: Metabolism > Metabolism of cofactors and vitamins

Modules complete in this genome:
  Pyridoxal phosphate biosynthesis, R5P + glyceraldehyde-3P + glutamine => pyridoxal-P (M00916)
